A KEGG organism pathway
Organism: Micromonospora aurantiaca (Prokaryotes > Bacteria > Actinomycetota > Micromonospora)
The steps and any description are KEGG's general ones. This genome's genes are matched to them by orthology.

[Interactions and regulation (reference wiring, genes placed by orthology)]
Micau_2858 [penP]/Micau_1115 [penP]/Micau_4362 [penP] inhibits beta-Lactam antibiotics.
beta-Lactam antibiotics inhibits Micau_4478 [ftsI].
beta-Lactam antibiotics indirectly activates Micau_5408 [oppA] group (Micau_5408 [oppA], Micau_5385 [oppA], Micau_5407 [oppB], Micau_5386 [oppB], Micau_5406 [oppC], Micau_5387 [oppC], Micau_5405 [oppD], Micau_5388 [oppD], Micau_5404 [oppF], Micau_5389 [oppF]).
beta-Lactam antibiotics activates Micau_0801 [blaR1].
Micau_0801 [blaR1] inhibits Micau_0802 [blaI].
Micau_0802 [blaI] represses expression of Micau_2858 [penP]/Micau_1115 [penP]/Micau_4362 [penP].
Micau_5408 [oppA] group indirectly activates Micau_1235 [nagZ]/Micau_2232 [nagZ].
Micau_1235 [nagZ]/Micau_2232 [nagZ] indirectly inhibits Micau_0802 [blaI].

[Genes]
Micau_1235: glycoside hydrolase family 3 domain protein [K01207; EC 3.2.1.52]
Micau_2232: glycoside hydrolase family 3 domain protein [K01207; EC 3.2.1.52]
Micau_5408: extracellular solute-binding protein family 5 [K15580]
Micau_5385: extracellular solute-binding protein family 5 [K15580]
Micau_5407: binding-protein-dependent transport systems inner membrane component [K15581]
Micau_5386: binding-protein-dependent transport systems inner membrane component [K15581]
Micau_5406: binding-protein-dependent transport systems inner membrane component [K15582]
Micau_5387: binding-protein-dependent transport systems inner membrane component [K15582]
Micau_5405: oligopeptide/dipeptide ABC transporter, ATPase subunit [K15583]
Micau_5388: oligopeptide/dipeptide ABC transporter, ATPase subunit [K15583]
Micau_5404: oligopeptide/dipeptide ABC transporter, ATPase subunit [K10823]
Micau_5389: oligopeptide/dipeptide ABC transporter, ATPase subunit [K10823]
Micau_0801: peptidase M48 Ste24p [K02172]
Micau_0802: Penicillinase repressor [K02171]
Micau_2858: Beta-lactamase [K17836; EC 3.5.2.6]
Micau_1115: beta-lactamase [K17836; EC 3.5.2.6]
Micau_4362: beta-lactamase [K17836; EC 3.5.2.6]
Micau_2040: release factor H-coupled RctB family protein [K18148]
Micau_4478: Peptidoglycan glycosyltransferase [K03587; EC 3.4.16.4]

Name of this pathway: beta-Lactam resistance - Micromonospora aurantiaca
KEGG pathway mau01501
Class: Human Diseases > Drug resistance: antimicrobial

The beta-lactam antibiotics are the most widely used group of antibiotics, which exert their effect by interfering with the structural crosslinking of peptidoglycans in bacterial cell walls. Over the past decades, a rapid increase in the number of beta-lactam-resistant clinical isolates is observed. Bacterial resistance to beta-lactam antibiotics can be achieved by any of the following strategies: producing inactivating enzymes called beta-lactamases, altering the beta-lactam targets of penicillin-binding proteins (PBPs), reducing transport of beta-lactams into the periplasmic space via changes in porins, and using the mechanisms for exclusion of beta-lactams by way of efflux pumps. Resistance may result from intrinsic properties of organisms, through gene mutations, and through plasmid- and transposon-specified genes.

[Modules complete in this genome]
beta-Lactam resistance, Bla system (M00627)
